Cell cycle organisation > mitosis and meiosis > sister chromatid separation > spindle assembly checkpoint machinery > checkpoint protein (BUB3)
Utricularia gibba, MapMan bin assignment (PLAZA 5.0)

Identifier: 13.3.4.5.2
Parent bin: Cell cycle organisation > mitosis and meiosis > sister chromatid separation > spindle assembly checkpoint machinery

Genes assigned to this bin (1):
- unitig_26.g9432
